AGORA2 Brachyspira aalborgi PC5587 u, a genome-scale metabolic model of Brachyspira aalborgi PC5587 u: subsystems with one or two reactions

Beta-alanine metabolism
1. Aspartate 1-Decarboxylase (ASP1DC), EC 4.1.1.11, 4.1.1.15
   L-aspartate + H+ → beta-alanine + CO2  (cytosol)
   Genes: Brachyspira_aalborgi_PC5587_u__.RAST.CDS.2500

Biotin metabolism
1. biotin-carboxyl-carrier-protein:carbon-dioxide ligase (ADP-forming) (BTNCLi)
   Holocarboxylase (biotin covalent bound to Lys residue of apoC) + ATP + Bicarbonate → ADP + Carboxybiotin-carboxyl-carrier protein + H+ + phosphate  (cytosol)
   Genes: Brachyspira_aalborgi_PC5587_u__.RAST.CDS.36 and unknown genes

Benzoate degradation
1. 4-carboxymuconolactone decarboxylase (CMLDC), EC 4.1.1.44
   2-Carboxy-2,5-dihydro-5-oxofuran-2-acetate + H+ → 5-Oxo-4,5-dihydrofuran-2-acetate + CO2  (cytosol)
   Genes: Brachyspira_aalborgi_PC5587_u__.RAST.CDS.535

Heme synthesis
1. Coproporphyrinogen Oxidase (O2 Required) (CPPPGO), EC 1.3.3.3
   Coproporphyrinogen III + 2 H+ + O2 → 2 CO2 + 2 H2O + Protoporphyrinogen IX  (cytosol)
   Genes: Brachyspira_aalborgi_PC5587_u__.RAST.CDS.1761

Nucleotide sugar metabolism
1. Glucose-1-Phosphate Thymidylyltransferase (G1PTT), EC 2.7.7.24
   dTTP + D-Glucose 1-phosphate + H+ → dTDP-glucose(2-) + Diphosphate  (cytosol)
   Genes: Brachyspira_aalborgi_PC5587_u__.RAST.CDS.1433
2. DTDPglucose 4, 6-Dehydratase (TDPGDH), EC 4.2.1.46
   dTDP-glucose(2-) → dTDP-4-dehydro-6-deoxy-alpha-D-glucose(2-) + H2O  (cytosol)
   Genes: Brachyspira_aalborgi_PC5587_u__.RAST.CDS.141 or Brachyspira_aalborgi_PC5587_u__.RAST.CDS.135 or Brachyspira_aalborgi_PC5587_u__.RAST.CDS.2257

tRNA Charging
1. Glutamyl-tRNA synthetase (GLUTRS), EC 6.1.1.17
   ATP + L-glutamate + tRNA (Glu) → AMP + L-Glutamyl-tRNA(Glu) + Diphosphate  (cytosol)
   Genes: Brachyspira_aalborgi_PC5587_u__.RAST.CDS.2421

Miscellaneous
1. Carboxylic Acid Dissociation (H2CO3D), EC 4.2.1.1
   CO2 + H2O ⇌ H+ + Bicarbonate  (cytosol)

Biosynthesis of siderophore group nonribosomal peptides
1. isochorismatase (ICHORT), EC 3.3.2.1
   H2O + Isochorismate → 2,3-Dihydro-2,3-dihydroxybenzoate + Pyruvate  (cytosol)
   Genes: Brachyspira_aalborgi_PC5587_u__.RAST.CDS.1554

Glyoxylate and dicarboxylate metabolism
1. lacaldehyde reductase (S-propane-1,2-diol forming) (LCARS), EC 1.1.1.77
   H+ + (S)-lactaldehyde + NADH ⇌ (S)-propane-1,2-diol + NAD+  (cytosol)
   Genes: Brachyspira_aalborgi_PC5587_u__.RAST.CDS.895
2. Phosphoglycolate Phosphatase (PGLYCP), EC 3.1.3.18
   2-phosphonatoglycolate(3-) + H2O → glycolate + phosphate  (cytosol)
   Genes: Brachyspira_aalborgi_PC5587_u__.RAST.CDS.2514 or Brachyspira_aalborgi_PC5587_u__.RAST.CDS.2323 or Brachyspira_aalborgi_PC5587_u__.RAST.CDS.122

Others
1. NADPH protein-disulfide oxidoreductase (PRODTHLOX)
   NADP+ + Protein dithiol ⇌ H+ + NADPH + Protein disulfide  (cytosol)
   Genes: Brachyspira_aalborgi_PC5587_u__.RAST.CDS.2438 or Brachyspira_aalborgi_PC5587_u__.RAST.CDS.841
2. Peptide-methionine thioredoxin-disulfide S-oxidoreductase (TRDOXOX)
   H2O + Peptide-L-methionine + Oxidized thioredoxin ⇌ Peptide-L-methionine (R)-S-oxide + Reduced thioredoxin  (cytosol)
   Genes: Brachyspira_aalborgi_PC5587_u__.RAST.CDS.641

Selenoamino acid metabolism
1. Selenophosphate Synthase (SELNPS), EC 2.7.9.3
   ATP + H2O + Selenide → AMP + phosphate + Selenophosphate  (cytosol)
   Genes: Brachyspira_aalborgi_PC5587_u__.RAST.CDS.2355

ROS detoxification
1. Superoxide Dismutase (SPODM), EC 1.15.1.1
   2 H+ + 2 superoxide → Hydrogen peroxide + O2  (cytosol)
   Genes: Brachyspira_aalborgi_PC5587_u__.RAST.CDS.1177 or Brachyspira_aalborgi_PC5587_u__.RAST.CDS.1065
2. hydrogen peroxide reductase (thioredoxin) (THIORDXi), EC 1.11.1.7
   Hydrogen peroxide + Reduced thioredoxin → 2 H2O + Oxidized thioredoxin  (cytosol)
   Genes: Brachyspira_aalborgi_PC5587_u__.RAST.CDS.1812

Thiamine metabolism
1. thiazole phosphate synthesis (THZPSN)
   ATP + L-cysteine + 1-deoxy-D-xylulose 5-phosphate + L-tyrosine → 4-Hydroxy-benzyl alcohol + 4-Methyl-5-(2-phosphoethyl)-thiazole + L-alanine + AMP + CO2 + H2O + H+ + Diphosphate  (cytosol)
   Genes: Brachyspira_aalborgi_PC5587_u__.RAST.CDS.49 and unknown genes
2. Thiamin Pyrophosphokinase (Ec 2.7.6.2) (TMDPK)
   ATP + Thiamin → AMP + H+ + Thiamine diphosphate  (cytosol)
   Genes: Brachyspira_aalborgi_PC5587_u__.RAST.CDS.1329

Sulfur metabolism
1. Thioredoxin reductase (EC 1.8.1.9) (TRDRr)
   H+ + NADPH + Oxidized thioredoxin ⇌ NADP+ + Reduced thioredoxin  (cytosol)
   Genes: Brachyspira_aalborgi_PC5587_u__.RAST.CDS.318 or Brachyspira_aalborgi_PC5587_u__.RAST.CDS.2006